Organism: Lichenibacterium ramalinae. Proteins placed by automatic annotation (unreviewed entries).

Sub-pathway: phenylpyruvate from prephenate
Step 1 of 1: prephenate dehydratase (EC 4.2.1.51). Genes: D3272_25210 (A0A4Q2R7Z3)
  prephenate + H(+) = 3-phenylpyruvate + CO2 + H2O [RHEA:21648]

Pathway: L-phenylalanine biosynthesis (amino-acid biosynthesis) in Lichenibacterium ramalinae.
